# Cmss1
Organism: Rattus norvegicus (translated from human by orthology)
Evidence: text mining, prediction, high-throughput screens or automatic expansion of pathway diagrams; not curated as such by hand
Identifier: A0A8I5Y650

Text-mined or predicted regulation:
E2f4 regulates transcription of Cmss1 [ARACNe-GTEx, HTRIdb, PAZAR, DoRothEA confidence D; PMID 17531812]
Transcription factors without a cited paper, each regulates transcription of Cmss1: A0A8I5ZMQ8, Ets1, Fos, Foxa1, Gata2, Gata3, Mitf, Tal1, Tfap2c [PAZAR, DoRothEA confidence D]; Atf4, Brf2 [ReMap, DoRothEA confidence D]; Jund, Max [ENCODE-proximal]